Pathway: Fatty acid degradation - Corynebacterium stationis
KEGG pathway csta00071
Organism: Corynebacterium stationis (Prokaryotes > Bacteria > Actinomycetota > Corynebacterium)
Derived from the reference map by orthology, which does not show that the pathway is active here.
Class: Metabolism > Lipid metabolism

[Reactions]
  trans-Hexadec-2-enoyl-CoA <=> (S)-3-Hydroxyhexadecanoyl-CoA. (S)-3-Hydroxyhexadecanoyl-CoA <=> trans-Hexadec-2-enoyl-CoA + H2O (R04738, EC 4.2.1.17). Catalysed by enoyl-CoA hydratase: CSTAT_03705.
  trans-Tetradec-2-enoyl-CoA <=> (S)-3-Hydroxytetradecanoyl-CoA. (S)-3-Hydroxytetradecanoyl-CoA <=> trans-Tetradec-2-enoyl-CoA + H2O (R04740, EC 4.2.1.17). Catalysed by enoyl-CoA hydratase: CSTAT_03705.
  2-trans-Dodecenoyl-CoA <=> (S)-3-Hydroxydodecanoyl-CoA. (S)-3-Hydroxydodecanoyl-CoA <=> 2-trans-Dodecenoyl-CoA + H2O (R04170, EC 4.2.1.17). Catalysed by enoyl-CoA hydratase: CSTAT_03705.
  trans-Dec-2-enoyl-CoA <=> (S)-Hydroxydecanoyl-CoA. (S)-Hydroxydecanoyl-CoA <=> trans-Dec-2-enoyl-CoA + H2O (R04744, EC 4.2.1.17). Catalysed by enoyl-CoA hydratase: CSTAT_03705.
  trans-Oct-2-enoyl-CoA <=> (S)-3-Hydroxyoctanoyl-CoA. (S)-3-Hydroxyoctanoyl-CoA <=> trans-Oct-2-enoyl-CoA + H2O (R04746, EC 4.2.1.17). Catalysed by enoyl-CoA hydratase: CSTAT_03705.
  trans-Hex-2-enoyl-CoA <=> (S)-Hydroxyhexanoyl-CoA. (S)-Hydroxyhexanoyl-CoA <=> trans-Hex-2-enoyl-CoA + H2O (R04749, EC 4.2.1.17). Catalysed by enoyl-CoA hydratase: CSTAT_03705.
  3-Oxohexanoyl-CoA <=> Butanoyl-CoA + Acetyl-CoA. Acetyl-CoA + Butanoyl-CoA <=> CoA + 3-Oxohexanoyl-CoA (R01177, EC 2.3.1.9). Catalysed by acetyl-CoA C-acetyltransferase: CSTAT_12735.
  Crotonoyl-CoA <=> (S)-3-Hydroxybutanoyl-CoA. (S)-3-Hydroxybutanoyl-CoA <=> Crotonoyl-CoA + H2O (R03026, EC 4.2.1.17). Catalysed by enoyl-CoA hydratase: CSTAT_03705.
  Acetoacetyl-CoA <=> Acetyl-CoA. 2 Acetyl-CoA <=> CoA + Acetoacetyl-CoA (R00238, EC 2.3.1.9). Catalysed by acetyl-CoA C-acetyltransferase: CSTAT_12735.
  Hexadecanoic acid <=> Palmitoyl-CoA. ATP + Hexadecanoic acid + CoA <=> AMP + Palmitoyl-CoA + Diphosphate (R01280, EC 6.2.1.3). Catalysed by long-chain-fatty-acid---CoA ligase: CSTAT_03925, CSTAT_01900, CSTAT_01905, CSTAT_01910.
  Primary alcohol <=> Aldehyde. Primary alcohol + NAD+ <=> Aldehyde + NADH + H+ (R00623, EC 1.1.1.1). Catalysed by alcohol dehydrogenase, propanol-preferring: CSTAT_12995.
  Aldehyde <=> Fatty acid. Aldehyde + NAD+ + H2O <=> Fatty acid + NADH + H+ (R00631, EC 1.2.1.3). Catalysed by aldehyde dehydrogenase (NAD+): CSTAT_02745.
  Oxidized rubredoxin => Reduced rubredoxin. 2 Reduced rubredoxin + NAD+ + H+ <=> 2 Oxidized rubredoxin + NADH (R02000, EC 1.18.1.3). Catalysed by 3-phenylpropionate/trans-cinnamate dioxygenase ferredoxin reductase component: CSTAT_10855.

[Modules complete in this genome]
  beta-Oxidation, acyl-CoA synthesis (M00086)
